Organism: Schrenkiella parvula
Source: MapMan bin assignment (PLAZA 5.0)

Biosynthesis (25):
Sp1g01700, Sp1g07600, Sp1g11760, Sp1g17200, Sp1g19020, Sp1g21520, Sp1g23680, Sp1g23830, Sp2g17140, Sp2g25040, Sp2g29440, Sp3g05180, Sp3g16730, Sp4g10920, Sp4g19410, Sp5g00850, Sp5g11470, Sp5g25210, Sp5g32270, Sp6g02030, Sp6g22450, Sp7g31040, Sp7g34880, SpUn0002_0710, SpUn0083_0010

Modification and degradation (19):
Sp1g08220, Sp1g08700, Sp1g29130, Sp2g05190, Sp2g11190, Sp3g05490, Sp3g09360, Sp4g16680, Sp4g20650, Sp4g22500, Sp4g22510, Sp4g22660, Sp5g06540, Sp5g26680, Sp5g28100, Sp6g07350, Sp6g10020, Sp6g40670, Sp6g40880

MapMan bin: Cell wall organisation > hemicellulose > xylan
Identifier: 21.2.2
Parent bin: Cell wall organisation > hemicellulose
Child terms with annotated genes: Cell wall organisation > hemicellulose > xylan > biosynthesis (25); Cell wall organisation > hemicellulose > xylan > modification and degradation (19)
